IMP biosynthesis via de novo pathway in Lentilactobacillus parabuchneri

Class: Purine metabolism. Proteins placed by automatic annotation (unreviewed entries).

Sub-pathway: IMP from 5-formamido-1-(5-phospho-D-ribosyl)imidazole-4-carboxamide
Step 1 of 1: IMP cyclohydrolase (EC 3.5.4.10); phosphoribosylaminoimidazolecarboxamide formyltransferase (EC 2.1.2.3). Genes: purH (FAM23169_00540, A0A1X1FHC5)
  IMP + H2O = 5-formamido-1-(5-phospho-D-ribosyl)imidazole-4-carboxamide [RHEA:18445]
  (6R)-10-formyltetrahydrofolate + 5-amino-1-(5-phospho-beta-D-ribosyl)imidazole-4-carboxamide = 5-formamido-1-(5-phospho-D-ribosyl)imidazole-4-carboxamide + (6S)-5,6,7,8-tetrahydrofolate [RHEA:22192]

Sub-pathway: N(1)-(5-phospho-D-ribosyl)glycinamide from 5-phospho-alpha-D-ribose 1-diphosphate
Step 1 of 2: amidophosphoribosyltransferase (EC 2.4.2.14). Genes: purF (FAM23169_00543, A0A1X1FGQ3)
  5-phospho-beta-D-ribosylamine + L-glutamate + diphosphate = 5-phospho-alpha-D-ribose 1-diphosphate + L-glutamine + H2O [RHEA:14905]
Step 2 of 2: phosphoribosylamine--glycine ligase (EC 6.3.4.13). Genes: purD (FAM23169_00539, A0A1X1FGQ9)
  5-phospho-beta-D-ribosylamine + glycine + ATP = N(1)-(5-phospho-beta-D-ribosyl)glycinamide + ADP + phosphate + H(+) [RHEA:17453]

Sub-pathway: N(2)-formyl-N(1)-(5-phospho-D-ribosyl)glycinamide from N(1)-(5-phospho-D-ribosyl)glycinamide (10-formyl THF route)
Step 1 of 1: phosphoribosylglycinamide formyltransferase 1 (EC 2.1.2.2). Genes: purN (FAM23169_00541, A0A1X1FGQ0)
  N(1)-(5-phospho-beta-D-ribosyl)glycinamide + (6R)-10-formyltetrahydrofolate = N(2)-formyl-N(1)-(5-phospho-beta-D-ribosyl)glycinamide + (6S)-5,6,7,8-tetrahydrofolate + H(+) [RHEA:15053]

Sub-pathway: 5-amino-1-(5-phospho-D-ribosyl)imidazole from N(2)-formyl-N(1)-(5-phospho-D-ribosyl)glycinamide
Step 1 of 2: phosphoribosylformylglycinamidine synthase (EC 6.3.5.3). Genes: purS (FAM23169_00546, A0A1X1FGP1), purL (FAM23169_00544, A0A1X1FGQ7)
  N(2)-formyl-N(1)-(5-phospho-beta-D-ribosyl)glycinamide + L-glutamine + ATP + H2O = 2-formamido-N(1)-(5-O-phospho-beta-D-ribosyl)acetamidine + L-glutamate + ADP + phosphate + H(+) [RHEA:17129]
Step 1 of 2: phosphoribosylformylglycinamidine synthase (EC 6.3.5.3); glutaminase (EC 3.5.1.2). Genes: purQ (FAM23169_00545, A0A1X1FGQ6)
  N(2)-formyl-N(1)-(5-phospho-beta-D-ribosyl)glycinamide + L-glutamine + ATP + H2O = 2-formamido-N(1)-(5-O-phospho-beta-D-ribosyl)acetamidine + L-glutamate + ADP + phosphate + H(+) [RHEA:17129]
  L-glutamine + H2O = L-glutamate + NH4(+) [RHEA:15889]
Step 2 of 2: phosphoribosylformylglycinamidine cyclo-ligase (EC 6.3.3.1). Genes: purM (FAM23169_00542, A0A1X1FGR1)
  2-formamido-N(1)-(5-O-phospho-beta-D-ribosyl)acetamidine + ATP = 5-amino-1-(5-phospho-beta-D-ribosyl)imidazole + ADP + phosphate + H(+) [RHEA:23032]

Sub-pathway: 5-amino-1-(5-phospho-D-ribosyl)imidazole-4-carboxylate from 5-amino-1-(5-phospho-D-ribosyl)imidazole (N5-CAIR route)
Step 1 of 2: 5-(carboxyamino)imidazole ribonucleotide synthase (EC 6.3.4.18). Genes: purK (FAM23169_00548, A0A1X1FH59)
  5-amino-1-(5-phospho-beta-D-ribosyl)imidazole + hydrogencarbonate + ATP = 5-carboxyamino-1-(5-phospho-D-ribosyl)imidazole + ADP + phosphate + 2 H(+) [RHEA:19317]
Step 2 of 2: 5-(carboxyamino)imidazole ribonucleotide mutase (EC 5.4.99.18). Genes: purE (FAM23169_00549, A0A1X1FGS1)
  5-carboxyamino-1-(5-phospho-D-ribosyl)imidazole + H(+) = 5-amino-1-(5-phospho-D-ribosyl)imidazole-4-carboxylate [RHEA:13193]

Sub-pathway: 5-amino-1-(5-phospho-D-ribosyl)imidazole-4-carboxamide from 5-amino-1-(5-phospho-D-ribosyl)imidazole-4-carboxylate
Step 1 of 2: phosphoribosylaminoimidazolesuccinocarboxamide synthase (EC 6.3.2.6). Genes: purC (FAM23169_00547, A0A1X1FGQ2)
  5-amino-1-(5-phospho-D-ribosyl)imidazole-4-carboxylate + L-aspartate + ATP = (2S)-2-[5-amino-1-(5-phospho-beta-D-ribosyl)imidazole-4-carboxamido]succinate + ADP + phosphate + 2 H(+) [RHEA:22628]
Step 2 of 2: adenylosuccinate lyase (EC 4.3.2.2). Genes: FAM23169_00412 (A0A1X1FHH3)
  (2S)-2-[5-amino-1-(5-phospho-beta-D-ribosyl)imidazole-4-carboxamido]succinate = 5-amino-1-(5-phospho-beta-D-ribosyl)imidazole-4-carboxamide + fumarate [RHEA:23920]
  N(6)-(1,2-dicarboxyethyl)-AMP = fumarate + AMP [RHEA:16853]
